γ-glutamyl cycle

Organism: Elaeis guineensis
Source: OilpalmCyc enzyme list, placed on PMN pathways by enzyme name (computationally predicted pathway/genome database)

Reactions in order:
1. L-cysteinylglycine + H2O => L-cysteine + glycine (EC 3.4.13.18; RXN-6622)
   no enzyme is linked to this step in the database
   follows step 5
2. 5-oxo-L-proline + 2 H2O + ATP => H+ + L-glutamate + phosphate + ADP (EC 3.5.2.9; 5-OXOPROLINASE-ATP-HYDROLYSING-RXN)
   enzyme: 5-oxoprolinase, encoded by p5.00_sc00063_p0068
   follows step 6
[glutathione biosynthesis]
3. L-glutamate + L-cysteine + ATP => γ-L-glutamyl-L-cysteine + ADP + phosphate + H+ (EC 6.3.2.2; GLUTCYSLIG-RXN)
   no enzyme is linked to this step in the database
4. glycine + γ-L-glutamyl-L-cysteine + ATP => glutathione + ADP + phosphate + H+ (EC 6.3.2.3; GLUTATHIONE-SYN-RXN)
   enzyme: glutathione synthetase, encoded by p5.00_sc00056_p0013, p5.00_sc00009_p0202
5. glutathione + a proteinogenic amino acid => an α-(γ-L-glutamyl)-L-amino acid + L-cysteinylglycine (EC 2.3.2.2; RXN-6601)
   no enzyme is linked to this step in the database
6. an α-(γ-L-glutamyl)-L-amino acid => an L-amino acid + 5-oxo-L-proline (EC 4.3.2.9; GAMMA-GLUTAMYLCYCLOTRANSFERASE-RXN)
   no enzyme is linked to this step in the database

Genes (3): p5.00_sc00063_p0068, p5.00_sc00056_p0013, p5.00_sc00009_p0202

Identifier: PWY-4041
Synonyms: glutathione metabolism
Pathway class: Reductant Biosynthesis
Sub-pathways: glutathione biosynthesis
Evidence in the reference record: computational

Summary (from the reference record of this pathway):
General background: The γ-glutamyl cycle has long been regarded as a glutathione-dependent amino acid transport system across membranes into cells such as L-cysteine, L-methionine, and L-glutamine [PMID 5274454]. Others have considered the cycle as a producer of extracellular signals, i.e. gamma-glutamyl amino acids, that are converted, for example to 5-oxoproline, which activates uptake and/or metabolism of amino acids [PMID 2575355]. In either case it has been demonstrated that the γ-glutamyl cycle links the intracellular glutathione biosynthesis and the consumption of glutathione, which represents the major thiol and reductant in eukaryotic organisms. About the pathway: The first step in the cycle comprises the formation of γ-glutamyl amino acids by cleaving the γ-peptide bond between glutamate and cysteine. The enzyme(s), i.e. γ-glutamyltransferase (GGT - syn. γ-glutamyl transpeptidase, EC 2.3.2.2) has been identified and partially characterized in Arabidopsis thaliana. It has been shown that the two identified genes encoding GGT are differentially expressed indicating variant functions in special tissues [PMID 17316175]. The following steps catalyzed by γ-glutamylcyclotransferase and 5-oxoprolinase producing 5-oxoproline and L-glutamate, respectively. Those enzymes have not yet been characterized in Arabidopsis, but have been shown to be present in plants [PMID 9601076] [PMID 7445678] [PMID 16660609] [PMID 11302195]. The final steps to close the cycle are carried out by glutamate-cysteine ligase and glutathione-synthase. The formation of the amide linkage between cycsteine and glutamate is catalyzed by the glutamate-cysteine ligase; the reaction has been regarded as rate-limiting step in the formation of glutathione and was characterized in Arabidopsis thaliana [PMID 1112810] [PMID 7937837]. Glutathione synthetase is a physiological dimer and catalyzes the ATP-dependent conversion of L-γ-glutamylcysteine to glutathione. The enzyme has been found and characterized in Arabidopsis confirming its molecular function by recombinant expressed protein and functional complementation of glutathione synthase deficient heterologous organisms [PMID 8612643] [PMID 8914526] [PMID 15302873].
